Organism: Pseudoduganella lurida. Proteins placed by automatic annotation (unreviewed entries).

Sub-pathway: CoA from (R)-pantothenate
Step 1 of 5: pantothenate kinase (EC 2.7.1.33). Genes: coaX (IP91_03672, A0A562R5K4)
  (R)-pantothenate + ATP = (R)-4'-phosphopantothenate + ADP + H(+) [RHEA:16373]
Step 3 of 5: phosphopantothenoylcysteine decarboxylase (EC 4.1.1.36); phosphopantothenate--cysteine ligase (CTP) (EC 6.3.2.5). Genes: coaBC (IP91_03311, A0A562R655)
  N-[(R)-4-phosphopantothenoyl]-L-cysteine + H(+) = (R)-4'-phosphopantetheine + CO2 [RHEA:16793]
  (R)-4'-phosphopantothenate + L-cysteine + CTP = N-[(R)-4-phosphopantothenoyl]-L-cysteine + CMP + diphosphate + H(+) [RHEA:19397]
Step 4 of 5: pantetheine-phosphate adenylyltransferase (EC 2.7.7.3). Genes: coaD (IP91_04517, A0A562QYL6), coaD (IP91_04247, A0A562QZ93)
  (R)-4'-phosphopantetheine + ATP + H(+) = 3'-dephospho-CoA + diphosphate [RHEA:19801]
Step 5 of 5: dephospho-CoA kinase (EC 2.7.1.24). Genes: coaE (IP91_03468, A0A562R357)
  3'-dephospho-CoA + ATP = ADP + CoA + H(+) [RHEA:18245]

Pathway: coenzyme A biosynthesis (cofactor biosynthesis) in Pseudoduganella lurida.
